phaeogem Ectocarpus subulatus: icosapentaenoate biosynthesis V (8-desaturase, lower eukaryotes)
Organism: Ectocarpus subulatus
6 reactions and 17 genes.

reaction | equation | compartment | EC | gene rule | PMID
RXN-13441 | malonyl-CoA + α-linolenoyl-CoA + H+ -> (11Z,14Z,17Z)-3-oxoicosatrienoyl-CoA + CoA + CO2 | cytosol | - | (EsuBft249_5) or (EsuBft566_6) or (EsuBft63_20) or (EsuBft955_7) or (EsuBft124_8) or (EsuBft656_3) or (EsuBft955_6) | -
RXN-12994 | (11Z,14Z,17Z)-3-oxoicosatrienoyl-CoA + NAD(P)H + H+ -> (3R,11Z,14Z,17Z)-3-hydroxyicosatrienoyl-CoA + NAD(P)+ | cytosol | - | (EsuBft2049_2) or (EsuBft637_5) | -
RXN-13001 | (3R,11Z,14Z,17Z)-3-hydroxyicosatrienoyl-CoA -> (2E,11Z,14Z,17Z)-icosatetraenoyl-CoA + H2O | cytosol | - | (EsuBft1297_16) or (EsuBft335_11) | -
RXN-12997 | (2E,11Z,14Z,17Z)-icosatetraenoyl-CoA + NADH + H+ -> (11Z,14Z,17Z)-icosatrienoyl-CoA + NAD+ | cytosol | - | (EsuBft307_11) or (EsuBft275_20) | -
RXN-16101 | a [glycerolipid]-(11Z,14Z,17Z)-icosatrienoate + dioxygen + 2 a ferrocytochrome b5 + 2 H+ -> a [glycerolipid]-(8Z,11Z,14Z,17Z)-icosatetraenoate + 2 H2O + 2 a ferricytochrome b5 | cytosol | - | (EsuBft142_12 and EsuBft2023_2 and EsuBft2023_5) or (EsuBft142_12) or (EsuBft2023_5) | -
RXN-8350: eicosatetraenoate delta5 desaturase | a [glycerolipid]-(8Z,11Z,14Z,17Z)-icosatetraenoate + dioxygen + 2 a ferrocytochrome b5 + 2 H+ -> a [glycerolipid]-(5Z,8Z,11Z,14Z,17Z)-icosapentaenoate + 2 H2O + 2 a ferricytochrome b5 | cytosol | - | EsuBft479_8 | -

Genes: EsuBft2049_2, EsuBft637_5, EsuBft307_11, EsuBft275_20, EsuBft1297_16, EsuBft335_11, EsuBft249_5, EsuBft566_6, EsuBft63_20, EsuBft955_7, EsuBft124_8, EsuBft656_3, EsuBft955_6, EsuBft142_12, EsuBft2023_2, EsuBft2023_5, EsuBft479_8